# Vesicle trafficking > Golgi-ER retrograde trafficking > protein cargo receptor activities > K/HDEL-signature cargo receptor (ERD2)

Organism: Digitaria exilis
Source: MapMan bin assignment (PLAZA 5.0)

Genes assigned to this bin (3):
- Dexi3A01G0018210
- Dexi3B01G0018640
- Dexi8A01G0009870

Identifier: 22.2.2.4
Parent bin: Vesicle trafficking > Golgi-ER retrograde trafficking > protein cargo receptor activities
